Organism: Marchantia polymorpha
Source: MapMan bin assignment (PLAZA 5.0)

Genes assigned to this bin (2):
- Mapoly0030s0100
- Mapoly0072s0006

MapMan bin: Protein biosynthesis > ribosome biogenesis > large ribosomal subunit (LSU) > LSU proteome > component RPL7a
Identifier: 17.1.2.1.6
Parent bin: Protein biosynthesis > ribosome biogenesis > large ribosomal subunit (LSU) > LSU proteome
